Organism: Mahella australiensis 50-1 BON. Proteins placed by automatic annotation (unreviewed entries).

Sub-pathway: IMP from 5-formamido-1-(5-phospho-D-ribosyl)imidazole-4-carboxamide
Step 1 of 1: IMP cyclohydrolase (EC 3.5.4.10); phosphoribosylaminoimidazolecarboxamide formyltransferase (EC 2.1.2.3). Genes: purH (Mahau_1630, F3ZZI6)
  IMP + H2O = 5-formamido-1-(5-phospho-D-ribosyl)imidazole-4-carboxamide [RHEA:18445]
  (6R)-10-formyltetrahydrofolate + 5-amino-1-(5-phospho-beta-D-ribosyl)imidazole-4-carboxamide = 5-formamido-1-(5-phospho-D-ribosyl)imidazole-4-carboxamide + (6S)-5,6,7,8-tetrahydrofolate [RHEA:22192]

Sub-pathway: N(1)-(5-phospho-D-ribosyl)glycinamide from 5-phospho-alpha-D-ribose 1-diphosphate
Step 1 of 2: amidophosphoribosyltransferase (EC 2.4.2.14). Genes: purF (Mahau_1633, F3ZZI9)
  5-phospho-beta-D-ribosylamine + L-glutamate + diphosphate = 5-phospho-alpha-D-ribose 1-diphosphate + L-glutamine + H2O [RHEA:14905]
Step 2 of 2: phosphoribosylamine--glycine ligase (EC 6.3.4.13). Genes: purD (Mahau_1629, F3ZZI5)
  5-phospho-beta-D-ribosylamine + glycine + ATP = N(1)-(5-phospho-beta-D-ribosyl)glycinamide + ADP + phosphate + H(+) [RHEA:17453]

Sub-pathway: N(2)-formyl-N(1)-(5-phospho-D-ribosyl)glycinamide from N(1)-(5-phospho-D-ribosyl)glycinamide (10-formyl THF route)
Step 1 of 1: phosphoribosylglycinamide formyltransferase 1 (EC 2.1.2.2). Genes: purN (Mahau_1631, F3ZZI7)
  N(1)-(5-phospho-beta-D-ribosyl)glycinamide + (6R)-10-formyltetrahydrofolate = N(2)-formyl-N(1)-(5-phospho-beta-D-ribosyl)glycinamide + (6S)-5,6,7,8-tetrahydrofolate + H(+) [RHEA:15053]

Sub-pathway: 5-amino-1-(5-phospho-D-ribosyl)imidazole from N(2)-formyl-N(1)-(5-phospho-D-ribosyl)glycinamide
Step 1 of 2: phosphoribosylformylglycinamidine synthase (EC 6.3.5.3). Genes: purL (Mahau_1634, F3ZZJ0), purS (Mahau_1636, F3ZZJ2)
  N(2)-formyl-N(1)-(5-phospho-beta-D-ribosyl)glycinamide + L-glutamine + ATP + H2O = 2-formamido-N(1)-(5-O-phospho-beta-D-ribosyl)acetamidine + L-glutamate + ADP + phosphate + H(+) [RHEA:17129]
Step 1 of 2: phosphoribosylformylglycinamidine synthase (EC 6.3.5.3); glutaminase (EC 3.5.1.2). Genes: purQ (Mahau_1635, F3ZZJ1)
  N(2)-formyl-N(1)-(5-phospho-beta-D-ribosyl)glycinamide + L-glutamine + ATP + H2O = 2-formamido-N(1)-(5-O-phospho-beta-D-ribosyl)acetamidine + L-glutamate + ADP + phosphate + H(+) [RHEA:17129]
  L-glutamine + H2O = L-glutamate + NH4(+) [RHEA:15889]
Step 2 of 2: phosphoribosylformylglycinamidine cyclo-ligase (EC 6.3.3.1). Genes: purM (Mahau_1632, F3ZZI8)
  2-formamido-N(1)-(5-O-phospho-beta-D-ribosyl)acetamidine + ATP = 5-amino-1-(5-phospho-beta-D-ribosyl)imidazole + ADP + phosphate + H(+) [RHEA:23032]

Sub-pathway: 5-amino-1-(5-phospho-D-ribosyl)imidazole-4-carboxylate from 5-amino-1-(5-phospho-D-ribosyl)imidazole (N5-CAIR route)
Step 2 of 2: 5-(carboxyamino)imidazole ribonucleotide mutase (EC 5.4.99.18). Genes: purE (Mahau_1638, F3ZZJ4)
  5-carboxyamino-1-(5-phospho-D-ribosyl)imidazole + H(+) = 5-amino-1-(5-phospho-D-ribosyl)imidazole-4-carboxylate [RHEA:13193]

Sub-pathway: 5-amino-1-(5-phospho-D-ribosyl)imidazole-4-carboxamide from 5-amino-1-(5-phospho-D-ribosyl)imidazole-4-carboxylate
Step 1 of 2: phosphoribosylaminoimidazolesuccinocarboxamide synthase (EC 6.3.2.6). Genes: purC (Mahau_1637, F3ZZJ3)
  5-amino-1-(5-phospho-D-ribosyl)imidazole-4-carboxylate + L-aspartate + ATP = (2S)-2-[5-amino-1-(5-phospho-beta-D-ribosyl)imidazole-4-carboxamido]succinate + ADP + phosphate + 2 H(+) [RHEA:22628]
Step 2 of 2: adenylosuccinate lyase (EC 4.3.2.2). Genes: Mahau_0663 (F4A0I7)
  N(6)-(1,2-dicarboxyethyl)-AMP = fumarate + AMP [RHEA:16853]
  (2S)-2-[5-amino-1-(5-phospho-beta-D-ribosyl)imidazole-4-carboxamido]succinate = 5-amino-1-(5-phospho-beta-D-ribosyl)imidazole-4-carboxamide + fumarate [RHEA:23920]

Pathway: IMP biosynthesis via de novo pathway (purine metabolism) in Mahella australiensis 50-1 BON.
